Pathway: Pantothenate and CoA biosynthesis - Sagittula sp. MA-2
KEGG pathway sagz00770
Organism: Sagittula sp. MA-2 (Prokaryotes > Bacteria > Alphaproteobacteria > Sagittula)
Genes are placed on KEGG's reference pathway by orthology. The organism may not use every step.
Class: Metabolism > Metabolism of cofactors and vitamins

[Coenzyme A biosynthesis, pantothenate => CoA (module M00120, complete in this genome)]
(1) Pantothenate => D-4'-Phosphopantothenate. ATP + Pantothenate <=> ADP + D-4'-Phosphopantothenate (R03018, EC 2.7.1.33). Catalysed by type III pantothenate kinase: QNI11_12520.
(2) D-4'-Phosphopantothenate => (R)-4'-Phosphopantothenoyl-L-cysteine. CTP + D-4'-Phosphopantothenate + L-Cysteine <=> CMP + Diphosphate + (R)-4'-Phosphopantothenoyl-L-cysteine (R04231, EC 6.3.2.5). Catalysed by phosphopantothenoylcysteine decarboxylase / phosphopantothenate---cysteine ligase: coaBC (QNI11_19420).
(3) (R)-4'-Phosphopantothenoyl-L-cysteine => Pantetheine 4'-phosphate. (R)-4'-Phosphopantothenoyl-L-cysteine <=> Pantetheine 4'-phosphate + CO2 (R03269, EC 4.1.1.36). Catalysed by phosphopantothenoylcysteine decarboxylase / phosphopantothenate---cysteine ligase: coaBC.
(4) Pantetheine 4'-phosphate <=> Dephospho-CoA. ATP + Pantetheine 4'-phosphate <=> Diphosphate + Dephospho-CoA (R03035, EC 2.7.7.3). Catalysed by pantetheine-phosphate adenylyltransferase: coaD (QNI11_12905).
(5) Dephospho-CoA => CoA. ATP + Dephospho-CoA <=> ADP + CoA (R00130, EC 2.7.1.24). Catalysed by dephospho-CoA kinase: coaE (QNI11_21380).

[Pyrimidine degradation, uracil => beta-alanine, thymine => 3-aminoisobutanoate (module M00046, complete in this genome)]
(1) Uracil <=> 5,6-Dihydrouracil. 5,6-Dihydrouracil + NAD+ <=> Uracil + NADH + H+ (R00977, EC 1.3.1.1). Catalysed by dihydropyrimidine dehydrogenase (NAD+) subunit PreT: QNI11_17370; dihydropyrimidine dehydrogenase (NAD+) subunit PreA: preA (QNI11_17375).
(2) 5,6-Dihydrouracil => 3-Ureidopropionate. 5,6-Dihydrouracil + H2O <=> 3-Ureidopropionate (R02269, EC 3.5.2.2). Catalysed by dihydropyrimidinase: hydA (QNI11_08770), hydA (QNI11_17410).
(3) 3-Ureidopropionate => beta-Alanine. 3-Ureidopropionate + H2O <=> beta-Alanine + CO2 + Ammonia (R00905, EC 3.5.1.6). Catalysed by beta-ureidopropionase / N-carbamoyl-L-amino-acid hydrolase: QNI11_06220, QNI11_17390.
(4) New starting compound: Thymine => (R)-5,6-Dihydrothymine. (R)-5,6-Dihydrothymine + NAD+ <=> Thymine + NADH + H+ (R11026, EC 1.3.1.1). Catalysed by dihydropyrimidine dehydrogenase (NAD+) subunit PreT: QNI11_17370; dihydropyrimidine dehydrogenase (NAD+) subunit PreA: preA.
(5) (R)-5,6-Dihydrothymine => (R)-3-Ureidoisobutyrate. (R)-5,6-Dihydrothymine + H2O <=> (R)-3-Ureidoisobutyrate (R03055, EC 3.5.2.2). Catalysed by dihydropyrimidinase: hydA.
(6) (R)-3-Ureidoisobutyrate => (R)-3-Amino-2-methylpropanoate. (R)-3-Ureidoisobutyrate + H2O <=> (R)-3-Amino-2-methylpropanoate + CO2 + Ammonia (R04666, EC 3.5.1.6). Catalysed by beta-ureidopropionase / N-carbamoyl-L-amino-acid hydrolase: QNI11_06220, QNI11_17390.

[Pantothenate biosynthesis, valine/L-aspartate => pantothenate (module M00119, partly present)]
(1) L-Valine <=> 3-Methyl-2-oxobutanoic acid. L-Valine + 2-Oxoglutarate <=> 3-Methyl-2-oxobutanoic acid + L-Glutamate (R01214, EC 2.6.1.42). Catalysed by branched-chain amino acid aminotransferase: QNI11_03835, QNI11_04320.
(2) 3-Methyl-2-oxobutanoic acid => 2-Dehydropantoate. 5,10-Methylenetetrahydrofolate + 3-Methyl-2-oxobutanoic acid + H2O <=> Tetrahydrofolate + 2-Dehydropantoate (R01226, EC 2.1.2.11). Catalysed by 3-methyl-2-oxobutanoate hydroxymethyltransferase: panB (QNI11_18650).
(3) 2-Dehydropantoate <=> (R)-Pantoate. (R)-Pantoate + NADP+ <=> 2-Dehydropantoate + NADPH + H+ (R02472, EC 1.1.1.169). Catalysed by 2-dehydropantoate 2-reductase: QNI11_06655, QNI11_21820, QNI11_27330.
(4) New starting compound: L-Aspartate => beta-Alanine. Reaction R00489. No gene is listed for this step.
(5) (R)-Pantoate + beta-Alanine => Pantothenate. ATP + (R)-Pantoate + beta-Alanine <=> AMP + Diphosphate + Pantothenate (R02473, EC 6.3.2.1). Catalysed by pantoate--beta-alanine ligase: panC (QNI11_18645).

[Further reactions]
3-Aminopropanal => beta-Alanine. 3-Aminopropanal + NAD+ + H2O <=> beta-Alanine + NADH + H+ (R00904, EC 1.2.1.3). Catalysed by aldehyde dehydrogenase (NAD+): QNI11_04165, QNI11_10215.
Pantetheine 4'-phosphate <=> Dephospho-CoA. Dephospho-CoA + H2O <=> Pantetheine 4'-phosphate + AMP (R03036, EC 3.6.1.9). Catalysed by nucleoside triphosphate diphosphatase: mazG (QNI11_07780).
CoA + Apo-[acyl-carrier protein] => Acyl-carrier protein + Adenosine 3',5'-bisphosphate. CoA + Apo-[acyl-carrier protein] <=> Adenosine 3',5'-bisphosphate + Acyl-carrier protein (R01625, EC 2.7.8.7). Catalysed by holo-[acyl-carrier protein] synthase: acpS (QNI11_02500).
Pyruvate => (S)-2-Acetolactate. (S)-2-Acetolactate + CO2 <=> 2 Pyruvate (R00226, EC 2.2.1.6). Catalysed by acetolactate synthase I/II/III large subunit: QNI11_06610, QNI11_10540, QNI11_12965, QNI11_23240; acetolactate synthase I/III small subunit: ilvN (QNI11_10550).
(S)-2-Acetolactate => (R)-2,3-Dihydroxy-3-methylbutanoate. (R)-2,3-Dihydroxy-3-methylbutanoate + NADP+ <=> (S)-2-Acetolactate + NADPH + H+ (R04439, EC 1.1.1.86). Catalysed by ketol-acid reductoisomerase: ilvC (QNI11_07560).
(R)-2,3-Dihydroxy-3-methylbutanoate => 3-Methyl-2-oxobutanoic acid. (R)-2,3-Dihydroxy-3-methylbutanoate <=> 3-Methyl-2-oxobutanoic acid + H2O (R04441, EC 4.2.1.9). Catalysed by dihydroxy-acid dehydratase: ilvD (QNI11_20450), ilvD (QNI11_23025).
Pantetheine => Pantetheine 4'-phosphate. ATP + Pantetheine <=> ADP + Pantetheine 4'-phosphate (R02971, EC 2.7.1.33). Catalysed by type III pantothenate kinase: QNI11_12520.
N-((R)-Pantothenoyl)-L-cysteine => (R)-4'-Phosphopantothenoyl-L-cysteine. ATP + N-((R)-Pantothenoyl)-L-cysteine <=> ADP + (R)-4'-Phosphopantothenoyl-L-cysteine (R04391, EC 2.7.1.33). Catalysed by type III pantothenate kinase: QNI11_12520.

[Modules complete in this genome]
Valine/isoleucine biosynthesis, pyruvate => valine / 2-oxobutanoate => isoleucine (M00019)
Pyrimidine degradation, uracil => beta-alanine, thymine => 3-aminoisobutanoate (M00046)
Coenzyme A biosynthesis, pantothenate => CoA (M00120)
